Pathway: Glutathione metabolism - Enterobacter soli
KEGG pathway eas00480
Organism: Enterobacter soli (Prokaryotes > Bacteria > Enterobacteria > Enterobacter)
The steps and any description are KEGG's general ones. This genome's genes are matched to them by orthology.
Class: Metabolism > Metabolism of other amino acids

## Glutathione biosynthesis, glutamate => glutathione (module M00118, complete in this genome)
1. L-Glutamate => gamma-L-Glutamyl-L-cysteine. ATP + L-Glutamate + L-Cysteine <=> ADP + Orthophosphate + gamma-L-Glutamyl-L-cysteine (R00894, EC 6.3.2.2). Catalysed by glutamate---cysteine ligase: Entas_3400; glutamate---cysteine ligase / carboxylate-amine ligase: Entas_1058.
2. gamma-L-Glutamyl-L-cysteine => Glutathione. ATP + gamma-L-Glutamyl-L-cysteine + Glycine <=> ADP + Orthophosphate + Glutathione (R00497, EC 6.3.2.3). Catalysed by glutathione synthase: Entas_3617.

## Further reactions
  5-Oxoproline => L-Glutamate. ATP + 5-Oxoproline + 2 H2O <=> ADP + Orthophosphate + L-Glutamate (R00251, EC 3.5.2.9). Catalysed by 5-oxoprolinase (ATP-hydrolysing) subunit A: Entas_1197; 5-oxoprolinase (ATP-hydrolysing) subunit B: Entas_1195; 5-oxoprolinase (ATP-hydrolysing) subunit C: Entas_1196.
  NADPH + Glutathione disulfide => NADP+ + Glutathione. 2 Glutathione + NADP+ <=> Glutathione disulfide + NADPH + H+ (R00115, EC 1.8.1.7). Catalysed by glutathione reductase (NADPH): Entas_4192.
  Glutathione => Glutathione disulfide. Hydrogen peroxide + 2 Glutathione <=> Glutathione disulfide + 2 H2O (R00274, EC 1.11.1.9). Catalysed by glutathione peroxidase: Entas_1751, Entas_2053.
  Glutathione => Cys-Gly + L-Glutamate. Glutathione + H2O <=> Cys-Gly + L-Glutamate (R00494, EC 3.4.19.13). Catalysed by gamma-glutamyltranspeptidase / glutathione hydrolase: Entas_0814, Entas_4140.
  Cys-Gly => Glycine + L-Cysteine. Cys-Gly + H2O <=> L-Cysteine + Glycine (R00899, EC 3.4.11.1, 3.4.11.2, 3.4.11.23, 3.4.13.-). Catalysed by leucyl aminopeptidase: Entas_3198, Entas_3899; aminopeptidase N: Entas_1444; dipeptidase D: Entas_0828; PepB aminopeptidase: Entas_3249.
  Glutathione + L-Amino acid => (5-L-Glutamyl)-L-amino acid + Cys-Gly. Glutathione + L-Amino acid <=> Cys-Gly + (5-L-Glutamyl)-L-amino acid (R01262, EC 2.3.2.2). Catalysed by gamma-glutamyltranspeptidase / glutathione hydrolase: Entas_0814, Entas_4140.
  Spermidine + Glutathione => Glutathionylspermidine. ATP + Glutathione + Spermidine <=> ADP + Orthophosphate + Glutathionylspermidine (R01917, EC 6.3.1.8). Catalysed by glutathionylspermidine amidase/synthetase: Entas_3655.
  Glutathionylspermidine => Spermidine + Glutathione. Glutathionylspermidine + H2O <=> Glutathione + Spermidine (R01918, EC 3.5.1.78). Catalysed by glutathionylspermidine amidase/synthetase: Entas_3655.
  RX + Glutathione => R-S-Glutathione. RX + Glutathione <=> Halide + R-S-Glutathione (R03522, EC 2.5.1.18). Catalysed by glutathione S-transferase: Entas_0303, Entas_1324, Entas_1834, Entas_1915, Entas_2055, Entas_3022.
  R-S-Glutathione => R-S-Cysteinylglycine + L-Glutamate. R-S-Glutathione + H2O <=> R-S-Cysteinylglycine + L-Glutamate (R03916, EC 2.3.2.2). Catalysed by gamma-glutamyltranspeptidase / glutathione hydrolase: Entas_0814, Entas_4140.
  R-S-Cysteinylglycine => S-Substituted L-cysteine + Glycine. R-S-Cysteinylglycine + H2O <=> S-Substituted L-cysteine + Glycine (R04951, EC 3.4.11.1, 3.4.11.2, 3.4.11.23, 3.4.13.-). Catalysed by leucyl aminopeptidase: Entas_3198, Entas_3899; aminopeptidase N: Entas_1444; dipeptidase D: Entas_0828; PepB aminopeptidase: Entas_3249.
  Glutathione <=> Cys-Gly + 5-Oxoproline (R11861, EC 4.3.2.7). Catalysed by glutathione-specific gamma-glutamylcyclotransferase: Entas_2436.
  NADP+ => NADPH. Isocitrate + NADP+ <=> 2-Oxoglutarate + CO2 + NADPH + H+ (R00267, EC 1.1.1.42). Catalysed by isocitrate dehydrogenase: Entas_1670.
  NADP+ => NADPH. 6-Phospho-D-gluconate + NADP+ <=> D-Ribulose 5-phosphate + CO2 + NADPH + H+ (R01528, EC 1.1.1.44). Catalysed by 6-phosphogluconate dehydrogenase: Entas_2797.
  NADP+ => NADPH. beta-D-Glucose 6-phosphate + NADP+ <=> D-Glucono-1,5-lactone 6-phosphate + NADPH + H+ (R02736, EC 1.1.1.363, 1.1.1.49). Catalysed by glucose-6-phosphate 1-dehydrogenase: Entas_2559.
  L-Ornithine => Putrescine. L-Ornithine <=> Putrescine + CO2 (R00670, EC 4.1.1.17). Catalysed by ornithine decarboxylase: Entas_1185, Entas_3645.
  Putrescine => Spermidine. S-Adenosylmethioninamine + Putrescine <=> 5'-Methylthioadenosine + Spermidine (R01920, EC 2.5.1.16). Catalysed by spermidine synthase: Entas_0723.
  Cadaverine => Aminopropylcadaverine. S-Adenosylmethioninamine + Cadaverine <=> 5'-Methylthioadenosine + Aminopropylcadaverine (R08359, EC 2.5.1.16). Catalysed by spermidine synthase: Entas_0723.

## Modules complete in this genome
  Glutathione biosynthesis, glutamate => glutathione (M00118)
